# Secondary metabolism > terpenoids > cycloartenol biosynthesis > squalene synthase

Organism: Eucalyptus grandis
Source: MapMan bin assignment (PLAZA 5.0)

Genes assigned to this bin (1):
- LOC104453372 (squalene synthase 2)

Identifier: 9.1.5.1
Parent bin: Secondary metabolism > terpenoids > cycloartenol biosynthesis
